indole-3-acetate biosynthesis I

Organism: Zea mays CML247
Source: MaizeGDB_E2P2_CML247 E2P2 pathway table (computationally predicted pathway/genome database)

Reactions in order:
1. L-tryptophan + pyruvate <=> L-alanine + (indol-3-yl)pyruvate (EC 2.6.1.99; RXN-10139)
   enzyme: L-tryptophan--pyruvate aminotransferase, encoded by Zm00023ab051500, Zm00023ab125520, Zm00023ab346980
2. (indol-3-yl)pyruvate + NADPH + dioxygen + H+ => (indol-3-yl)acetate + CO2 + NADP+ + H2O (EC 1.14.13.168; RXNDQC-2)
   enzyme: indole-3-pyruvate monooxygenase, encoded by Zm00023ab005540, Zm00023ab031470, Zm00023ab032290, Zm00023ab091710, Zm00023ab099800, Zm00023ab101120, Zm00023ab101130, Zm00023ab122600, Zm00023ab139170, Zm00023ab162760, Zm00023ab173040, Zm00023ab173050, Zm00023ab173060, Zm00023ab229060, Zm00023ab272630, Zm00023ab300080, Zm00023ab315160, Zm00023ab342580, Zm00023ab372970, Zm00023ab407190, Zm00023ab420950, Zm00023ab431830

Genes (25): Zm00023ab051500, Zm00023ab125520, Zm00023ab346980, Zm00023ab005540, Zm00023ab031470, Zm00023ab032290, Zm00023ab091710, Zm00023ab099800, Zm00023ab101120, Zm00023ab101130, Zm00023ab122600, Zm00023ab139170, Zm00023ab162760, Zm00023ab173040, Zm00023ab173050, Zm00023ab173060, Zm00023ab229060, Zm00023ab272630, Zm00023ab300080, Zm00023ab315160, Zm00023ab342580, Zm00023ab372970, Zm00023ab407190, Zm00023ab420950, Zm00023ab431830

Identifier: PWYDQC-4
Synonyms: auxin biosynthesis; IPA auxin biosynthesis; IAA biosynthesis I; indole-3-acetic acid biosynthesis I
Pathway class: Auxin Biosynthesis
Evidence in the reference record: computational

Summary (from the reference record of this pathway):
The phytohormone family of auxins regulates many plant biological processes including cell division, elongation, differentiation, root initiation, tropic responses, flowering, fruit ripening, and senescence [PMID 15749753]. Indole-3-acetic acid (IAA) is the most abundant natural plant auxin. This is the main tryptophan-dependent pathway for auxin biosynthesis in Arabidopsis thaliana and most likely other plants as well [PMID 22025724, 22155950]. Prior to the work of [PMID 22025724], each of the 2 reactions in this pathway were believed to participate in separate tryptophan-dependent pathways for auxin synthesis, one involving indole-3-pyruvate (IPA) and one involving a tryptamine intermediate (see indole-3-acetate biosynthesis II for a diagram that integrates the various pathway that have been suggested for IAA biosynthesis). However, it has now been shown that both enzymes participate in a simple pathway that generates indole-3-acetate from L-tryptophan in two steps [PMID 22025724]. Studies of Arabidopsis mutants indicate that indole acetaldehyde, previously considered an intermediate in the conversion of IPA to IAA, is not formed [PMID 22025724]. The pathway has been confirmed in several ways, including expression of the Arabidopsis YUC2 protein in E coli [PMID 22025724]. Mutations in the orthologous maize genes spi1 and vt2 greatly reduce auxin levels and have severe phenotypes, indicating that this pathway is important in maize as well [PMID 18799737, 21335375]. Double spi1/vt2 mutants have the same reduction in auxin levels as the vt2 single mutant, supporting the conclusion that these genes function in the same pathway [PMID 21335375].
